One subsystem of AGORA2 Enterococcus gallinarum ERR2221329, a genome-scale metabolic model of Enterococcus gallinarum ERR2221329, version 2.01: 6 reactions and 4 genes.

reaction | equation | compartment | EC | gene rule | PMID
Acetyl-L,L-diaminopimelate aminotransferase | 2-Oxoglutarate + N6-Acetyl-LL-2,6-diaminoheptanedioate <=> N Acetyl L 2 amino 6 oxopimelate + L-glutamate | cytosol | 2.6.1.- | ERR2221329.contigs.RAST.CDS.1421 | -
N-acetyl-L,L-diaminopimelate deacetylase irreversible | Water + N6-Acetyl-LL-2,6-diaminoheptanedioate => LL-2,6-Diaminoheptanedioate + Acetate | cytosol | - | ERR2221329.contigs.RAST.CDS.121 | -
diaminopimelate epimerase | LL-2,6-Diaminoheptanedioate <=> meso-2,6-Diaminoheptanedioate | cytosol | 5.1.1.7 | ERR2221329.contigs.RAST.CDS.119 | -
diaminopimelate decarboxylase | meso-2,6-Diaminoheptanedioate + proton => Carbon dioxide + L-lysine | cytosol | 4.1.1.20 | ERR2221329.contigs.RAST.CDS.120 | -
lysine decarboxylase | proton + L-lysine => 1,5-Diaminopentane + Carbon dioxide | cytosol | 4.1.1.18 | - | -
L-2-Amino-6-oxopimelate conversion to 2,3,4,5-Tetrahydrodipicolinate (spontaneous) | L-2-Amino-6-oxopimelate => Water + proton + 2,3,4,5-Tetrahydrodipicolinate | cytosol | - | - | -

Subsystem: Lysine metabolism